# Cc11_g17410 targets

Organism: Coffea canephora
Source: PlantRegMap
Method: promoter scan with the factor's binding motif, no further support

Genes with the motif in their promoter (158):
Cc00_g01980, Cc00_g02190, Cc00_g02350, Cc00_g02490, Cc00_g04980, Cc00_g05620, Cc00_g10770, Cc00_g14010, Cc00_g20780, Cc00_g20820, Cc00_g21500, Cc00_g21940, Cc00_g22860, Cc00_g27580, Cc00_g28390, Cc00_g29540, Cc00_g30570, Cc00_g31590, Cc00_g32290, Cc00_g35640, Cc01_g04770, Cc01_g05350, Cc01_g06300, Cc01_g06930, Cc01_g10660,
Cc01_g11580, Cc01_g12420, Cc01_g14460, Cc01_g19030, Cc01_g21000, Cc02_g01500, Cc02_g03880, Cc02_g05520, Cc02_g07830, Cc02_g10220, Cc02_g10230, Cc02_g12410, Cc02_g14270, Cc02_g16870, Cc02_g18010, Cc02_g18060, Cc02_g20580, Cc02_g27690, Cc02_g28960, Cc02_g29430, Cc02_g30220, Cc02_g31360, Cc02_g33380, Cc02_g34770, Cc02_g37660,
Cc03_g02830, Cc03_g03070, Cc03_g05220, Cc03_g07470, Cc03_g08400, Cc03_g08700, Cc03_g13680, Cc03_g15700, Cc03_g15830, Cc04_g00890, Cc04_g01320, Cc04_g03870, Cc04_g03940, Cc04_g05480, Cc04_g07190, Cc04_g07360, Cc04_g09000, Cc04_g11820, Cc04_g12520, Cc04_g13410, Cc04_g14100, Cc04_g14110, Cc05_g01400, Cc05_g05120, Cc05_g05500,
Cc05_g05660, Cc05_g06280, Cc05_g07320, Cc05_g07610, Cc05_g07770, Cc05_g08140, Cc05_g12270, Cc05_g12290, Cc05_g12300, Cc05_g12390, Cc06_g00760, Cc06_g02590, Cc06_g03770, Cc06_g03960, Cc06_g04690, Cc06_g05990, Cc06_g06500, Cc06_g07390, Cc06_g08100, Cc06_g08190, Cc06_g12000, Cc06_g14370, Cc06_g17050, Cc06_g19330, Cc06_g20490,
Cc07_g00430, Cc07_g01090, Cc07_g04520, Cc07_g04620, Cc07_g06240, Cc07_g10070, Cc07_g15550, Cc07_g20910, Cc07_g21290, Cc08_g00140, Cc08_g00340, Cc08_g03670, Cc08_g05850, Cc08_g06040, Cc08_g07080, Cc08_g07090, Cc08_g07850, Cc08_g09200, Cc08_g10160, Cc08_g10690, Cc08_g12210, Cc08_g12910, Cc08_g13470, Cc08_g14980, Cc08_g15210,
Cc08_g16170, Cc09_g03190, Cc09_g03340, Cc09_g03350, Cc09_g05710, Cc09_g09570, Cc09_g10000, Cc10_g00490, Cc10_g05940, Cc10_g06610, Cc10_g07950, Cc10_g08000, Cc10_g09100, Cc10_g13340, Cc10_g16430, Cc11_g00350, Cc11_g01150, Cc11_g01360, Cc11_g02040, Cc11_g02920, Cc11_g05120, Cc11_g05270, Cc11_g06620, Cc11_g12240, Cc11_g12620,
Cc11_g13040, Cc11_g13450, Cc11_g13980, Cc11_g15070, Cc11_g15650, Cc11_g15850, Cc11_g17170, Cc11_g17410
